# Autophagy - animal - Ylistrum balloti (Ballot's saucer scallop)
KEGG pathway yba04140
Organism: Ylistrum balloti (Ballot's saucer scallop) (Eukaryotes > Animals > other Protostomes > Mollusks)
Derived from the reference map by orthology, which does not show that the pathway is active here.
Only part of this genome's gene assignments is listed here.
Class: Cellular Processes > Transport and catabolism

Interactions and regulation (reference wiring, genes placed by orthology)
132551566 [PTEN] inhibits Phosphatidylinositol-3,4,5-trisphosphate by dephosphorylation.
Phosphatidylinositol-3,4,5-trisphosphate activates 132559041 [PDPK1].
132559041 [PDPK1] activates 132558968 [AKT] by phosphorylation.
132558968 [AKT] inhibits the complex of 132543945 [TSC2] + 132549776 [TSC1] by phosphorylation.
The complex of 132543945 [TSC2] + 132549776 [TSC1] inhibits 132564121 [RHEB].
132564121 [RHEB] activates the complex of 132554511 [RAPTOR] + 132550323 [DEPTOR] + 132547010 [MTOR] + 132548768 [MLST8].
The complex of 132554511 [RAPTOR] + 132550323 [DEPTOR] + 132547010 [MTOR] + 132548768 [MLST8] activates 132548225 [IGBP1] and 132559109 [RPS6KB].
The complex of 132554511 [RAPTOR] + 132550323 [DEPTOR] + 132547010 [MTOR] + 132548768 [MLST8] inhibits 132547558 [ULK2] and 132563563 [ATG13] by phosphorylation.
132548225 [IGBP1] activates 132548725 [PPP2C].
132548725 [PPP2C] inhibits 132547558 [ULK2] by dephosphorylation.
132547558 [ULK2] activates 132542997 [ATG2], 132563563 [ATG13], 132552355 [BECN] and 132548505 [SMCR8] by phosphorylation.
132547558 [ULK2] activates 132551697 [ATG14L].
132547558 [ULK2] binds 132560237 [ATG101].
132563563 [ATG13] activates 132559174 [ATG9], 132551697 [ATG14L] and 132554313 [VMP1].
132563563 [ATG13] binds 132560237 [ATG101].
132554313 [VMP1] activates 132552355 [BECN].
132552355 [BECN] activates 132545318 [NRBF2] and 132546952 [PIK3C3].
132545318 [NRBF2] activates 132546952 [PIK3C3].
132546952 [PIK3C3] activates 1-Phosphatidyl-D-myo-inositol by phosphorylation.
132551697 [ATG14L] activates 132545318 [NRBF2].
132551697 [ATG14L] binds 132552355 [BECN].
132542997 [ATG2] binds 132551332 [WIPI1_2]/132545976 [WDR45].
132551332 [WIPI1_2]/132545976 [WDR45] activates 132550556 [ATG16L1].
132552322 [KRAS]/132547206 [MRAS]/132559389 [RRAS2] indirectly activates 132559041 [PDPK1].
132544471 [MAP2K1] activates 132548057 [ERK] by phosphorylation.
132548057 [ERK] activates the complex of 132543945 [TSC2] + 132549776 [TSC1] by phosphorylation.
132554511 [RAPTOR] binds 132547010 [MTOR].
132550323 [DEPTOR] inhibits 132547010 [MTOR].
132557972 [TBK1]/132559845 [TBK1]/132563681 [TBK1] activates 132548505 [SMCR8] by phosphorylation.
The complex of 132565336 [C9ORF72] + 132559717 [WDR41] + 132548505 [SMCR8] activates 132553239 [RAB8A]/132543792 [RAB39B].
132553239 [RAB8A]/132543792 [RAB39B] binds GDP.
132565336 [C9ORF72] binds 132547558 [ULK2] and 132563563 [ATG13].
132553239 [RAB8A]/132543792 [RAB39B] binds GTP.
132553239 [RAB8A]/132543792 [RAB39B] activates 132553893 [SQSTM1].
132543208 [HIF1A] indirectly activates 132561757 [BNIP3].
132561757 [BNIP3] inhibits 132564121 [RHEB].
132552587 [PRKCD] activates 132547278 [JNK].
The complex of 132544426 [RRAGA_B] + 132565624 [RRAGC_D] activates the complex of 132554511 [RAPTOR] + 132550323 [DEPTOR] + 132547010 [MTOR] + 132548768 [MLST8].
132548768 [MLST8] binds 132547010 [MTOR].
132550985 [PKA] inhibits 132547558 [ULK2], 132563563 [ATG13] and 132548459 [MAP1LC]/132551885 [MAP1LC] by phosphorylation.
132546531 [ITPR1] inhibits 132552355 [BECN].
132565245 [STX17] activates 132551697 [ATG14L].
132550172 [SUPT20H] activates 132559174 [ATG9].
132549848 [SH3GLB1] activates 132544431 [UVRAG] and 132559174 [ATG9].
132544431 [UVRAG] indirectly inhibits 132551697 [ATG14L].
132544431 [UVRAG] activates 132550784 [RUBCN] and 132552355 [BECN].
132550784 [RUBCN] indirectly inhibits 132546952 [PIK3C3].
132555767 [ERN1] indirectly activates 132547278 [JNK].
132562808 [EIF2AK3] activates 132558255 [EIF2S1] by phosphorylation.
132555976 [EIF2AK4] activates 132558255 [EIF2S1] by phosphorylation.
132562050 [DAPK] activates 132552355 [BECN] by phosphorylation.
132563193 [HMGB1] activates 132552355 [BECN].
132553489 [PIK3R4] activates 132546952 [PIK3C3].
132555946 [MTMR3_4] inhibits 1-Phosphatidyl-1D-myo-inositol 3-phosphate by dephosphorylation.
1-Phosphatidyl-1D-myo-inositol 3-phosphate activates 132551332 [WIPI1_2]/132545976 [WDR45] and 132560953 [ZFYVE1].
132559958 [MTMR14] inhibits 1-Phosphatidyl-1D-myo-inositol 3-phosphate by dephosphorylation.
132552589 [ATG7] activates 132554520 [ATG12] and 132548459 [MAP1LC]/132551885 [MAP1LC].
132554520 [ATG12] binds 132549327 [ATG5].
132557007 [ATG10L] activates 132554520 [ATG12].
132550556 [ATG16L1] binds the complex of 132549327 [ATG5] + 132554520 [ATG12].
132545119 [RAB33B] activates 132550556 [ATG16L1].
The complex of 132554520 [ATG12] + 132549327 [ATG5] + 132550556 [ATG16L1] activates 132545831 [ATG3].
The complex of 132554520 [ATG12] + 132549327 [ATG5] + 132550556 [ATG16L1] indirectly activates 132548459 [MAP1LC]/132551885 [MAP1LC].
132545831 [ATG3] activates 132548459 [MAP1LC]/132551885 [MAP1LC].
132544477 [ATG4] activates 132548459 [MAP1LC]/132551885 [MAP1LC].
Phosphatidylethanolamine binds 132548459 [MAP1LC]/132551885 [MAP1LC].
132548459 [MAP1LC]/132551885 [MAP1LC] binds 132553893 [SQSTM1]/132548126 [TAX1BP1]/132551624 [WDFY3].
132553893 [SQSTM1]/132548126 [TAX1BP1]/132551624 [WDFY3] binds 132553350 [RP-L40e]/132543600 [RP-S27Ae].
132565245 [STX17] binds 132565012 [SNAP29].
132549245 [YKT6] binds 132565012 [SNAP29].
132565012 [SNAP29] binds 132552269 [STX7].
132548459 [MAP1LC]/132551885 [MAP1LC] binds 132560328 [EPG5], 132546180 [VPS11] group (132546180 [VPS11], 132556880 [VPS16], 132546575 [VPS18], 132545469 [VPS33A], 132556680 [VPS39], 132560348 [VPS41]), 132548911 [BIRC6] and 132565349 [GORASP].
132560328 [EPG5] binds 132558585 [RAB7A].
132565349 [GORASP] binds 132550764 [LAMP1_2].
132546180 [VPS11] group binds 132558585 [RAB7A].

Genes
132546952: phosphatidylinositol 3-kinase [K00914; EC 2.7.1.137]
132551566: phosphatidylinositol-3,4,5-trisphosphate 3-phosphatase and dual-specificity protein phosphatase PTEN [K01110; EC 3.1.3.16, 3.1.3.48, 3.1.3.67]
132559051: cathepsin B-like [K01363; EC 3.4.22.1]
132554463: procathepsin L-like [K01365; EC 3.4.22.15]
132554768: cathepsin D [K01379; EC 3.4.23.5]
132553350: ubiquitin-large subunit ribosomal protein L40e [K02927]
132543600: ubiquitin-small subunit ribosomal protein S27Ae [K02977]
132558255: translation initiation factor 2 subunit 1 [K03237]
132550985: cAMP-dependent protein kinase catalytic subunit 1 isoform X1 [K04345; EC 2.7.11.11]
132544471: dual specificity mitogen-activated protein kinase kinase 1-like isoform X1 [K04368; EC 2.7.12.2]
132548057: mitogen-activated protein kinase 1-like [K04371; EC 2.7.11.24]
132548725: serine/threonine-protein phosphatase 2A catalytic subunit [K04382; EC 3.1.3.16]
132559556: mitogen-activated protein kinase kinase kinase 7-like isoform X1 [K04427; EC 2.7.11.25]
132547278: stress-activated protein kinase JNK-like isoform X1 [K04440; EC 2.7.11.24]
132558968: RAC-beta serine\/threonine-protein kinase-like isoform X1 [K04456; EC 2.7.11.1]
132559109: ribosomal protein S6 kinase beta-1-like [K04688; EC 2.7.11.1]
132546531: inositol 1,4,5-triphosphate receptor type 1 [K04958]
132557972: serine\/threonine-protein kinase TBK1-like [K05410; EC 2.7.11.10]
132559845: serine\/threonine-protein kinase TBK1-like [K05410; EC 2.7.11.10]
132563681: serine\/threonine-protein kinase TBK1-like [K05410; EC 2.7.11.10]
132552587: protein kinase C delta type-like isoform X1 [K06068; EC 2.7.11.13]
132559041: 3-phosphoinositide-dependent protein kinase 1-like [K06276; EC 2.7.11.1]
132550764: lysosomal-associated membrane protein 1/2 [K06528]
132547010: serine\/threonine-protein kinase mTOR-like [K07203; EC 2.7.11.1]
132554511: regulatory associated protein of mTOR [K07204]
132549776: tuberous sclerosis 1 [K07206]
132543945: tuberous sclerosis 2 [K07207]
132564121: Ras homolog enriched in brain [K07208]
132560498: serine\/threonine-protein kinase stk11-like [K07298; EC 2.7.11.1]
132552322: GTPase KRas [K07827]
132559389: Ras-related protein R-Ras2 [K07830]
132547206: Ras-related protein M-Ras [K07831]
132558585: Ras-related protein Rab-7A [K07897; EC 3.6.5.2]
132553239: ras-related protein Rab-3-like [K07901]
132545119: Ras-related protein Rab-33B [K07920]
132543792: Ras-related protein Rab-39B [K07925]
132548768: target of rapamycin complex subunit LST8 [K08266]
132543208: hypoxia-inducible factor 1 alpha [K08268]
132547558: serine\/threonine-protein kinase ULK2-like [K08269; EC 2.7.11.1]
132563563: autophagy-related protein 13 [K08331]
132553489: phosphoinositide 3-kinase regulatory subunit 4-like isoform X1 [K08333; EC 2.7.11.1]
132552355: beclin [K08334]
132554520: ubiquitin-like protein ATG12 [K08336]
132552589: ubiquitin-like modifier-activating enzyme ATG7 [K08337]
132549327: autophagy-related protein 5 [K08339]
132544477: cysteine protease ATG4 [K08342; EC 3.4.22.-]
132545831: ubiquitin-like-conjugating enzyme ATG3 [K08343]
132552269: syntaxin 7 [K08488]
132565245: syntaxin 17 [K08491]
132565012: synaptosomal-associated protein 29 [K08509]
132549245: synaptobrevin homolog YKT6 [K08516]
132562050: death-associated protein kinase 1-like isoform X1 [K08803; EC 2.7.11.1]
132555767: serine\/threonine-protein kinase\/endoribonuclease IRE1-like [K08852; EC 2.7.11.1, 3.1.26.-]
132562808: eukaryotic translation initiation factor 2-alpha kinase 3-like [K08860; EC 2.7.11.1]
132548459: microtubule-associated proteins 1A\/1B light chain 3A-like [K10435]
132551885: microtubule-associated proteins 1A\/1B light chain 3C-like [K10435]
132548911: baculoviral IAP repeat-containing protein 6 (apollon) [K10586; EC 2.3.2.23]
132563193: high mobility group protein B1 [K10802]
132549848: endophilin-B1 [K11248]
132553893: sequestosome 1 [K14381]
132561757: BCL2/adenovirus E1B 19 kDa protein-interacting protein 3 [K15464]
132544426: Ras-related GTP-binding protein A/B [K16185]
132565624: Ras-related GTP-binding protein C/D [K16186]
132555976: eIF-2-alpha kinase GCN2-like [K16196; EC 2.7.11.1]
132560953: zinc finger FYVE domain-containing protein 1 [K17603]
132548225: immunoglobulin-binding protein 1 [K17606]
132557007: ubiquitin-like-conjugating enzyme ATG10 [K17888]
132551697: beclin 1-associated autophagy-related key regulator [K17889]
132550556: autophagy-related protein 16-1 [K17890]
132542997: autophagy-related protein 2 [K17906]
132559174: autophagy-related protein 9 [K17907]
132551332: autophagy-related protein 18 [K17908]
132555946: myotubularin-related protein 3/4 [K18082; EC 3.1.3.48, 3.1.3.64, 3.1.3.95]
132559958: myotubularin-related protein 14 [K18086; EC 3.1.3.64, 3.1.3.95]
132550784: run domain Beclin-1 interacting and cysteine-rich containing protein [K19330]
132560237: autophagy-related protein 101 [K19730]
132546180: vacuolar protein sorting-associated protein 11 [K20179]
132556880: vacuolar protein sorting-associated protein 16 [K20180]
132546575: vacuolar protein sorting-associated protein 18 [K20181]
132545469: vacuolar protein sorting-associated protein 33A [K20182]
132556680: Vam6/Vps39-like protein vacuolar protein sorting-associated protein 39 [K20183]
132560348: vacuolar protein sorting-associated protein 41 [K20184]
132550323: DEP domain-containing mTOR-interacting protein [K20402]
132550172: transcription factor SPT20 homolog [K21245]
132545318: nuclear receptor-binding factor 2 [K21246]
132554313: vacuole membrane protein 1 [K21248]
132544431: UV radiation resistance-associated gene protein [K21249]
132548126: Tax1-binding protein 1 [K21347]
132551624: WD repeat and FYVE domain-containing protein 3 [K22262]
132545976: WD repeat domain phosphoinositide-interacting protein 4-like [K22991]
132565336: guanine nucleotide exchange protein C9orf72 [K23609]
132559717: WD repeat-containing protein 41 [K23610]
132548505: guanine nucleotide exchange protein SMCR8 [K23611]
132560328: ectopic P granules protein 5 [K23883]
132565349: Golgi reassembly-stacking protein [K26797]
